Organism: Caballeronia terrestris. Proteins placed by automatic annotation (unreviewed entries).

Sub-pathway: 7,8-dihydroneopterin triphosphate from GTP
Step 1 of 1: GTP cyclohydrolase I (EC 3.5.4.16). Genes: folE2 (AWB67_03449, A0A158J754), folE (AWB67_03405, A0A158J7A7)
  GTP + H2O = 7,8-dihydroneopterin 3'-triphosphate + formate + H(+) [RHEA:17473]

Pathway: 7,8-dihydroneopterin triphosphate biosynthesis (cofactor biosynthesis) in Caballeronia terrestris.
